Organism: Marinobacterium aestuarii. Proteins placed by automatic annotation (unreviewed entries).

Sub-pathway: L-seryl-tRNA(Sec) from L-serine and tRNA(Sec)
Step 1 of 1: serine--tRNA ligase (EC 6.1.1.11). Genes: serS (A8C75_12110, A0A1A9F066)
  tRNA(Sec) + L-serine + ATP = L-seryl-tRNA(Sec) + AMP + diphosphate + H(+) [RHEA:42580]
  tRNA(Ser) + L-serine + ATP = L-seryl-tRNA(Ser) + AMP + diphosphate + H(+) [RHEA:12292]

Pathway: selenocysteinyl-tRNA(Sec) biosynthesis (aminoacyl-trna biosynthesis) in Marinobacterium aestuarii.
